A KEGG organism pathway
Organism: Vallitalea guaymasensis (Prokaryotes > Bacteria > Clostridia > Vallitalea)
Projected from a reference pathway through KEGG orthologs, so not all of it need apply to this organism.

[Reaction sequence 1]
Step 1: Chorismate => Anthranilate. Chorismate + Ammonia <=> Anthranilate + Pyruvate + H2O (R00985, EC 4.1.3.27). Catalysed by anthranilate synthase component I: trpE (HYG85_20655); anthranilate synthase component II: HYG85_20660. Alternatively: Chorismate + L-Glutamine <=> Anthranilate + Pyruvate + L-Glutamate (R00986, EC 4.1.3.27). Catalysed by anthranilate synthase component I: trpE; anthranilate synthase component II: HYG85_20660.
Step 2: Anthranilate <=> N-(5-Phospho-D-ribosyl)anthranilate. N-(5-Phospho-D-ribosyl)anthranilate + Diphosphate <=> Anthranilate + 5-Phospho-alpha-D-ribose 1-diphosphate (R01073, EC 2.4.2.18). Catalysed by anthranilate phosphoribosyltransferase: trpD (HYG85_20665).
Step 3: N-(5-Phospho-D-ribosyl)anthranilate <=> 1-(2-Carboxyphenylamino)-1-deoxy-D-ribulose 5-phosphate (R03509, EC 5.3.1.24). Catalysed by phosphoribosylanthranilate isomerase: HYG85_20675.
Step 4: 1-(2-Carboxyphenylamino)-1-deoxy-D-ribulose 5-phosphate <=> Indoleglycerol phosphate. 1-(2-Carboxyphenylamino)-1-deoxy-D-ribulose 5-phosphate <=> Indoleglycerol phosphate + CO2 + H2O (R03508, EC 4.1.1.48). Catalysed by indole-3-glycerol phosphate synthase: trpC (HYG85_20670).
Step 5: Indoleglycerol phosphate <=> L-Tryptophan. L-Serine + Indoleglycerol phosphate <=> L-Tryptophan + D-Glyceraldehyde 3-phosphate + H2O (R02722, EC 4.2.1.20). Catalysed by tryptophan synthase alpha chain: HYG85_10155, HYG85_20685; tryptophan synthase beta chain: trpB (HYG85_16945), trpB (HYG85_20680).

[Reaction sequence 2 (genes listed for only part of it)]
Step 1: Phosphoenolpyruvate + D-Erythrose 4-phosphate => 2-Dehydro-3-deoxy-D-arabino-heptonate 7-phosphate. Phosphoenolpyruvate + D-Erythrose 4-phosphate + H2O <=> 2-Dehydro-3-deoxy-D-arabino-heptonate 7-phosphate + Orthophosphate (R01826, EC 2.5.1.54). Catalysed by 3-deoxy-7-phosphoheptulonate synthase: aroF (HYG85_00535), aroF (HYG85_12480), aroF (HYG85_16720).
Step 2: 2-Dehydro-3-deoxy-D-arabino-heptonate 7-phosphate => 3-Dehydroquinate. 2-Dehydro-3-deoxy-D-arabino-heptonate 7-phosphate <=> 3-Dehydroquinate + Orthophosphate (R03083, EC 4.2.3.4). Catalysed by 3-dehydroquinate synthase: aroB (HYG85_22700).
Step 3: 3-Dehydroquinate <=> 3-Dehydroshikimate. 3-Dehydroquinate <=> 3-Dehydroshikimate + H2O (R03084, EC 4.2.1.10). Catalysed by 3-dehydroquinate dehydratase II: aroQ (HYG85_19785).
Step 4: 3-Dehydroshikimate <=> Shikimate. Reaction R02413. No gene is listed for this step.
Step 5: Shikimate => Shikimate 3-phosphate. ATP + Shikimate <=> ADP + Shikimate 3-phosphate (R02412, EC 2.7.1.71). Catalysed by shikimate kinase: HYG85_10250, HYG85_19780.
Step 6: Shikimate 3-phosphate <=> 5-O-(1-Carboxyvinyl)-3-phosphoshikimate. Phosphoenolpyruvate + Shikimate 3-phosphate <=> Orthophosphate + 5-O-(1-Carboxyvinyl)-3-phosphoshikimate (R03460, EC 2.5.1.19). Catalysed by 3-phosphoshikimate 1-carboxyvinyltransferase: aroA (HYG85_00545).
Step 7: 5-O-(1-Carboxyvinyl)-3-phosphoshikimate => Chorismate. 5-O-(1-Carboxyvinyl)-3-phosphoshikimate <=> Chorismate + Orthophosphate (R01714, EC 4.2.3.5). Catalysed by chorismate synthase: aroC (HYG85_20570).

[Reaction sequence 3]
Step 1: Chorismate <=> Prephenate (R01715, EC 5.4.99.5). Catalysed by chorismate mutase: aroH (HYG85_23710); chorismate mutase: HYG85_15160; chorismate mutase / prephenate dehydratase: pheA (HYG85_12445).
Step 2: Prephenate => Phenylpyruvate. Prephenate <=> Phenylpyruvate + H2O + CO2 (R01373, EC 4.2.1.51). Catalysed by prephenate dehydratase: HYG85_06405; chorismate mutase / prephenate dehydratase: pheA.
Step 3: Phenylpyruvate <=> L-Phenylalanine. L-Phenylalanine + 2-Oxoglutarate <=> Phenylpyruvate + L-Glutamate (R00694, EC 2.6.1.1, 2.6.1.9). Catalysed by aspartate aminotransferase: HYG85_23980; histidinol-phosphate aminotransferase: HYG85_00530, hisC (HYG85_22415).

[Reaction sequence 4]
Step 1: Chorismate <=> Prephenate. Reaction R01715 (aroH, HYG85_15160, pheA), as in step 1 of reaction sequence 3.
Step 2: Prephenate <=> 3-(4-Hydroxyphenyl)pyruvate. Prephenate + NAD+ <=> 3-(4-Hydroxyphenyl)pyruvate + CO2 + NADH + H+ (R01728, EC 1.3.1.12). Catalysed by prephenate dehydrogenase: HYG85_00540.
Step 3: 3-(4-Hydroxyphenyl)pyruvate <=> L-Tyrosine. L-Tyrosine + 2-Oxoglutarate <=> 3-(4-Hydroxyphenyl)pyruvate + L-Glutamate (R00734, EC 2.6.1.1, 2.6.1.9). Catalysed by aspartate aminotransferase: HYG85_23980; histidinol-phosphate aminotransferase: HYG85_00530, hisC.

[Further reactions]
- L-Arogenate => L-Phenylalanine. L-Arogenate <=> L-Phenylalanine + H2O + CO2 (R00691, EC 4.2.1.51). Catalysed by prephenate dehydratase: HYG85_06405; chorismate mutase / prephenate dehydratase: pheA.
- Indoleglycerol phosphate <=> Indole. Indoleglycerol phosphate <=> Indole + D-Glyceraldehyde 3-phosphate (R02340, EC 4.2.1.20). Catalysed by tryptophan synthase alpha chain: HYG85_10155, HYG85_20685; tryptophan synthase beta chain: trpB.
- Indole => L-Tryptophan. L-Serine + Indole <=> L-Tryptophan + H2O (R00674, EC 4.2.1.20). Catalysed by tryptophan synthase alpha chain: HYG85_10155, HYG85_20685; tryptophan synthase beta chain: trpB.

Name of this pathway: Phenylalanine, tyrosine and tryptophan biosynthesis - Vallitalea guaymasensis
KEGG pathway vgu00400
Class: Metabolism > Amino acid metabolism

[Modules complete in this genome]
- Tryptophan biosynthesis, chorismate => tryptophan (M00023)
